Organism: Homo sapiens

Predicted complexes listed under this subunit:
1. MOGAT2, [this subunit] [hu.MAP3]

Subunit: RNF5